Pathway: Citrate cycle (TCA cycle) - Halopseudomonas pelagia
KEGG pathway hpeg00020
Organism: Halopseudomonas pelagia (Prokaryotes > Bacteria > other Gammaproteobacteria > Halopseudomonas)
Projected from a reference pathway through KEGG orthologs, so not all of it need apply to this organism.
Class: Metabolism > Carbohydrate metabolism

The citrate cycle (TCA cycle, Krebs cycle) is an important aerobic pathway for the final steps of the oxidation of carbohydrates and fatty acids. The cycle starts with acetyl-CoA, the activated form of acetate, derived from glycolysis and pyruvate oxidation for carbohydrates and from beta oxidation of fatty acids. The two-carbon acetyl group in acetyl-CoA is transferred to the four-carbon compound of oxaloacetate to form the six-carbon compound of citrate. In a series of reactions two carbons in citrate are oxidized to CO2 and the reaction pathway supplies NADH for use in the oxidative phosphorylation and other metabolic processes. The pathway also supplies important precursor metabolites including 2-oxoglutarate. At the end of the cycle the remaining four-carbon part is transformed back to oxaloacetate. According to the genome sequence data, many organisms seem to lack genes for the full cycle, but contain genes for specific segments.

Citrate cycle (TCA cycle, Krebs cycle) (module M00009, complete in this genome)
1) Acetyl-CoA + Oxaloacetate <=> Citrate. Citrate + CoA <=> Acetyl-CoA + H2O + Oxaloacetate (R00351, EC 2.3.3.1). Catalysed by citrate synthase: gltA (EAO82_10745).
2) Citrate <=> Isocitrate. Citrate <=> cis-Aconitate + H2O (R01325, EC 4.2.1.3). Catalysed by aconitate hydratase: acnA (EAO82_15570); aconitate hydratase 2 / 2-methylisocitrate dehydratase: acnB (EAO82_13430). Then: Isocitrate <=> cis-Aconitate + H2O (R01900, EC 4.2.1.3). Catalysed by aconitate hydratase: acnA; aconitate hydratase 2 / 2-methylisocitrate dehydratase: acnB. Alternatively: Citrate <=> Isocitrate (R01324, EC 4.2.1.3). Catalysed by aconitate hydratase: acnA; aconitate hydratase 2 / 2-methylisocitrate dehydratase: acnB.
3) Isocitrate => 2-Oxoglutarate. Isocitrate + NADP+ <=> Oxalosuccinate + NADPH + H+ (R01899, EC 1.1.1.42). Catalysed by isocitrate dehydrogenase: EAO82_12955. Then: Oxalosuccinate <=> 2-Oxoglutarate + CO2 (R00268, EC 1.1.1.42). Catalysed by isocitrate dehydrogenase: EAO82_12955. Alternatively: Isocitrate + NADP+ <=> 2-Oxoglutarate + CO2 + NADPH + H+ (R00267, EC 1.1.1.42). Catalysed by isocitrate dehydrogenase: EAO82_12955.
4) 2-Oxoglutarate + Enzyme N6-(lipoyl)lysine => [Dihydrolipoyllysine-residue succinyltransferase] S-succinyldihydrolipoyllysine. 2-Oxoglutarate + Thiamin diphosphate <=> 3-Carboxy-1-hydroxypropyl-ThPP + CO2 (R00621, EC 1.2.4.2). Catalysed by 2-oxoglutarate dehydrogenase E1 component: EAO82_10770. Then: 3-Carboxy-1-hydroxypropyl-ThPP + Enzyme N6-(lipoyl)lysine <=> [Dihydrolipoyllysine-residue succinyltransferase] S-succinyldihydrolipoyllysine + Thiamin diphosphate (R03316, EC 1.2.4.2). Catalysed by 2-oxoglutarate dehydrogenase E1 component: EAO82_10770. Alternatively: 2-Oxoglutarate + Enzyme N6-(lipoyl)lysine <=> [Dihydrolipoyllysine-residue succinyltransferase] S-succinyldihydrolipoyllysine + CO2 (R01700, EC 1.2.4.2). Catalysed by 2-oxoglutarate dehydrogenase E1 component: EAO82_10770.
5) [Dihydrolipoyllysine-residue succinyltransferase] S-succinyldihydrolipoyllysine <=> Succinyl-CoA + Enzyme N6-(dihydrolipoyl)lysine. Succinyl-CoA + Enzyme N6-(dihydrolipoyl)lysine <=> CoA + [Dihydrolipoyllysine-residue succinyltransferase] S-succinyldihydrolipoyllysine (R02570, EC 2.3.1.61). Catalysed by 2-oxoglutarate dehydrogenase E2 component (dihydrolipoamide succinyltransferase): odhB (EAO82_10775).
6) Enzyme N6-(dihydrolipoyl)lysine <=> Enzyme N6-(lipoyl)lysine. Enzyme N6-(dihydrolipoyl)lysine + NAD+ <=> Enzyme N6-(lipoyl)lysine + NADH + H+ (R07618, EC 1.8.1.4). Catalysed by dihydrolipoyl dehydrogenase: lpdA (EAO82_10780).
7) Succinyl-CoA <=> Succinate. ATP + Succinate + CoA <=> ADP + Orthophosphate + Succinyl-CoA (R00405, EC 6.2.1.5). Catalysed by succinyl-CoA synthetase alpha subunit: sucD (EAO82_10790); succinyl-CoA synthetase beta subunit: EAO82_10785.
8) Succinate <=> Fumarate. Quinone + Succinate <=> Hydroquinone + Fumarate (R02164, EC 1.3.5.1). Catalysed by succinate dehydrogenase flavoprotein subunit: EAO82_10760; succinate dehydrogenase iron-sulfur subunit: EAO82_10765; succinate dehydrogenase cytochrome b subunit: sdhC (EAO82_10750); succinate dehydrogenase membrane anchor subunit: sdhD (EAO82_10755).
9) Fumarate <=> (S)-Malate. (S)-Malate <=> Fumarate + H2O (R01082, EC 4.2.1.2). Catalysed by fumarate hydratase, class I: EAO82_16395; fumarate hydratase, class II: fumC (EAO82_08360).
10) (S)-Malate => Oxaloacetate. (S)-Malate + Quinone <=> Oxaloacetate + Hydroquinone (R00361, EC 1.1.5.4). Catalysed by malate dehydrogenase (quinone): mqo (EAO82_17775).

Pyruvate oxidation, pyruvate => acetyl-CoA (module M00307, complete in this genome)
1) Pyruvate + Thiamin diphosphate => 2-(alpha-Hydroxyethyl)thiamine diphosphate. Pyruvate + Thiamin diphosphate <=> 2-(alpha-Hydroxyethyl)thiamine diphosphate + CO2 (R00014, EC 1.2.4.1). Catalysed by pyruvate dehydrogenase E1 component: aceE (EAO82_17725).
2) 2-(alpha-Hydroxyethyl)thiamine diphosphate + Enzyme N6-(lipoyl)lysine <=> [Dihydrolipoyllysine-residue acetyltransferase] S-acetyldihydrolipoyllysine + Thiamin diphosphate (R03270, EC 1.2.4.1). Catalysed by pyruvate dehydrogenase E1 component: aceE.
3) [Dihydrolipoyllysine-residue acetyltransferase] S-acetyldihydrolipoyllysine <=> Acetyl-CoA + Enzyme N6-(dihydrolipoyl)lysine. Acetyl-CoA + Enzyme N6-(dihydrolipoyl)lysine <=> CoA + [Dihydrolipoyllysine-residue acetyltransferase] S-acetyldihydrolipoyllysine (R02569, EC 2.3.1.12). Catalysed by pyruvate dehydrogenase E2 component (dihydrolipoyllysine-residue acetyltransferase): aceF (EAO82_17730).
- Alternative to steps 1-3: Pyruvate => Acetyl-CoA. Pyruvate + CoA + NAD+ <=> Acetyl-CoA + CO2 + NADH + H+ (R00209, EC 1.2.1.104). Catalysed by pyruvate dehydrogenase E1 component: aceE; dihydrolipoyl dehydrogenase: lpdA; pyruvate dehydrogenase E2 component (dihydrolipoyllysine-residue acetyltransferase): aceF.
4) Enzyme N6-(dihydrolipoyl)lysine <=> Enzyme N6-(lipoyl)lysine. Reaction R07618 (lpdA), as in step 6 of module M00009.

Further reactions
- Oxaloacetate => Phosphoenolpyruvate. ATP + Oxaloacetate <=> ADP + Phosphoenolpyruvate + CO2 (R00341, EC 4.1.1.49). Catalysed by phosphoenolpyruvate carboxykinase (ATP): EAO82_18890.
- Pyruvate => Oxaloacetate. ATP + Pyruvate + HCO3- <=> ADP + Orthophosphate + Oxaloacetate (R00344, EC 6.4.1.1). Catalysed by pyruvate carboxylase subunit A: EAO82_02235; pyruvate carboxylase subunit B: oadA (EAO82_02230).

Modules complete in this genome
- Citrate cycle, first carbon oxidation, oxaloacetate => 2-oxoglutarate (M00010)
- Citrate cycle, second carbon oxidation, 2-oxoglutarate => oxaloacetate (M00011)
- Citrate cycle (TCA cycle, Krebs cycle) (M00009)
- Pyruvate oxidation, pyruvate => acetyl-CoA (M00307)
- Methylcitrate cycle (M00982)
